Organism: Rosa chinensis
Source: RchinensisCyc enzyme list, placed on PMN pathways by enzyme name (computationally predicted pathway/genome database)

Reaction steps:
1. acrolein + NADPH + H+ <=> allyl alcohol + NADP+ (EC 1.1.1.54)
   enzyme: acrolein aldehyde reductase, encoded by RcHm_v2.0_Chr4g0446121, RcHm_v2.0_Chr3g0465121, RcHm_v2.0_Chr3g0465141, RcHm_v2.0_Chr3g0465151, RcHm_v2.0_Chr3g0465231, RcHm_v2.0_Chr3g0465241, RcHm_v2.0_Chr3g0465271, RcHm_v2.0_Chr3g0465281, RcHm_v2.0_Chr3g0465291, RcHm_v2.0_Chr3g0465301, RcHm_v2.0_Chr3g0465311, RcHm_v2.0_Chr1g0374161
2. acrolein + NADPH + H+ => 1-propanal + NADP+ (EC 1.3.1)
   enzyme: acrolein reductase, encoded by RcHm_v2.0_Chr5g0030211, RcHm_v2.0_Chr5g0030281
3. H+ + methylglyoxal + NADPH => hydroxyacetone + NADP+ (EC 1.1.1.21)
   enzyme: methylglyoxal reductase, encoded by RcHm_v2.0_Chr4g0446121, RcHm_v2.0_Chr3g0454511, RcHm_v2.0_Chr3g0454521, RcHm_v2.0_Chr3g0454531, RcHm_v2.0_Chr3g0465121, RcHm_v2.0_Chr3g0465141, RcHm_v2.0_Chr3g0465151, RcHm_v2.0_Chr3g0465231, RcHm_v2.0_Chr3g0465241, RcHm_v2.0_Chr3g0465271, RcHm_v2.0_Chr3g0465281, RcHm_v2.0_Chr3g0465291, RcHm_v2.0_Chr3g0465301, RcHm_v2.0_Chr3g0465311, RcHm_v2.0_Chr3g0497441, RcHm_v2.0_Chr4g0395431, RcHm_v2.0_Chr2g0150091, RcHm_v2.0_Chr7g0198571, RcHm_v2.0_Chr1g0374161
4. (Z)-3-hexanal + NADPH + H+ => (Z)-hex-3-en-ol + NADP+ (EC 1.1.1)
   enzyme: cis-3-hexenal reducatase, encoded by RcHm_v2.0_Chr3g0454511, RcHm_v2.0_Chr3g0454521, RcHm_v2.0_Chr3g0454531, RcHm_v2.0_Chr3g0497441
5. (E)-2-hexenal + NADPH + H+ => (E)-2-hexenol + NADP+ (EC 1.1.1.2)
   enzyme: trans-2-hexenal reductase, encoded by RcHm_v2.0_Chr4g0446121, RcHm_v2.0_Chr3g0454511, RcHm_v2.0_Chr3g0454521, RcHm_v2.0_Chr3g0454531, RcHm_v2.0_Chr3g0465121, RcHm_v2.0_Chr3g0465141, RcHm_v2.0_Chr3g0465151, RcHm_v2.0_Chr3g0465231, RcHm_v2.0_Chr3g0465241, RcHm_v2.0_Chr3g0465271, RcHm_v2.0_Chr3g0465281, RcHm_v2.0_Chr3g0465291, RcHm_v2.0_Chr3g0465301, RcHm_v2.0_Chr3g0465311, RcHm_v2.0_Chr3g0497441, RcHm_v2.0_Chr2g0150091, RcHm_v2.0_Chr7g0198571, RcHm_v2.0_Chr1g0374161
6. (E)-2-pentenal + NADPH + H+ => (E)-2-pentenol + NADP+ (EC 1.1.1)
   enzyme: trans-2-pentenal reductase, encoded by RcHm_v2.0_Chr4g0446121, RcHm_v2.0_Chr3g0454511, RcHm_v2.0_Chr3g0454521, RcHm_v2.0_Chr3g0454531, RcHm_v2.0_Chr3g0465121, RcHm_v2.0_Chr3g0465141, RcHm_v2.0_Chr3g0465151, RcHm_v2.0_Chr3g0465231, RcHm_v2.0_Chr3g0465241, RcHm_v2.0_Chr3g0465271, RcHm_v2.0_Chr3g0465281, RcHm_v2.0_Chr3g0465291, RcHm_v2.0_Chr3g0465301, RcHm_v2.0_Chr3g0465311, RcHm_v2.0_Chr3g0497441, RcHm_v2.0_Chr2g0150091, RcHm_v2.0_Chr7g0198571, RcHm_v2.0_Chr1g0374161
7. trans-4-hexen-3-one + NADPH + H+ => hexan-3-one + NADP+ (EC 1.3.1)
   enzyme: trans-4-hexen-3-one reductase, encoded by RcHm_v2.0_Chr5g0030211, RcHm_v2.0_Chr5g0030281
8. pent-1-en-3-one + NADPH + H+ => 1-pentan-3-one + NADP+ (EC 1.3.1)
   enzyme: 1-penten-3-one reductase, encoded by RcHm_v2.0_Chr5g0030211, RcHm_v2.0_Chr5g0030281
9. but-1-en-3-one + NADPH + H+ => butan-2-one + NADP+ (EC 1.3.1)
   enzyme: but-1-en-3-one reductase, encoded by RcHm_v2.0_Chr5g0030211, RcHm_v2.0_Chr5g0030281
10. (Z)-but-2-enal + NADPH + H+ => 1-butanal + NADP+ (EC 1.3.1)
   enzyme: crotonaldehyde redutase, encoded by RcHm_v2.0_Chr5g0030211, RcHm_v2.0_Chr5g0030281

Genes (21): RcHm_v2.0_Chr4g0446121, RcHm_v2.0_Chr3g0465121, RcHm_v2.0_Chr3g0465141, RcHm_v2.0_Chr3g0465151, RcHm_v2.0_Chr3g0465231, RcHm_v2.0_Chr3g0465241, RcHm_v2.0_Chr3g0465271, RcHm_v2.0_Chr3g0465281, RcHm_v2.0_Chr3g0465291, RcHm_v2.0_Chr3g0465301, RcHm_v2.0_Chr3g0465311, RcHm_v2.0_Chr1g0374161, RcHm_v2.0_Chr5g0030211, RcHm_v2.0_Chr5g0030281, RcHm_v2.0_Chr3g0454511, RcHm_v2.0_Chr3g0454521, RcHm_v2.0_Chr3g0454531, RcHm_v2.0_Chr3g0497441, RcHm_v2.0_Chr4g0395431, RcHm_v2.0_Chr2g0150091, RcHm_v2.0_Chr7g0198571

Pathway name: detoxification of reactive carbonyls in chloroplasts

Identifier: PWY-6786
Synonyms: detoxification of small reactive electrophile species in chloroplasts
Pathway class: Metabolic Clusters; Detoxification
Linked pathways: (Z)-3-hexanal -> lipid peroxidation; (E)-2-pentenal -> lipid peroxidation; pent-1-en-3-one -> lipid peroxidation; (E)-2-hexenal -> lipd peroxidation; trans-4-hexen-3-one -> lipid peroxidation; but-1-en-3-one -> lipid peroxidation; (Z)-but-2-enal -> lipid peroxidation; acrolein -> lipid peroxidation
Evidence in the reference record: author statement, experimental
References: PMID 21169366, 19616008

Summary (from the reference record of this pathway):
General Background Oxidative stress in plants often occurs in response to biotic and abiotic stresses. The reactive oxygen species that form under oxidative stress can damage numerous biomolecules, including proteins and lipids. The chloroplast, an organelle often subject to oxidative stress, contains a high proportion of linolenic and linoleic acids in its membrane. When these prevalent fatty acids undergo lipid peroxidation, a variety of short-chain carbonyls may be formed. A subset of these, α,β-unsaturated carbonyls, such as acrolein are known to cause damage to cells and tissues. In chloroplasts, this damage can threaten to disrupt to vital process of photosynthesis [PMID 18538576, 19578873, 12694595]. Therefore, several mechnisms for detoxifying these reactive carbonyl compounds are present in chloroplasts [PMID 21169366]. Glutathione-S-transferase (GST)-based modification of toxic compounds is one robust system that is supported by high levels of glutathione in the chloroplast. But, there is evidence that compounds such as acrolein reduce the rate of photosynthesis when glutathione needed for detoxification in not available to allow the function of several Calvin cycle enzymes [PMID 19578873]. The NADPH-dependent set of reactions depicted in this metabolic cluster provide another means for reducing the toxicity of reactive eletrophilic carbonyl compounds in the chloroplast [PMID 21169366, 19616008]. Similar pathways for detoxification are likely to exist in the mitochondria and cytosol, but, they will be carried out by a set of related enzymes present in those compartments [PMID 21169366]. About This Pathway Two different type of enzymatic activities that can be used to minimize the threat posed by reactive carbonyl compounds are shown in this metabolic cluster. AOR acts to reduce the the unsaturated bond on α,β-unsaturated carbonyls, leading to the production of saturated ketones and aldehydes. Although the action of this enzyme is important, it cannot detoxify the whole assortment of reactive carbonyl compounds on its own. First, it does not show strong activity against α,β-unsaturated carbonyls that have more than 5 carbons. Second, the saturated aldehydes produced by AOR can also be dangerous to the plant. Therefore, additional enzymes with over-lapping substrate specificities, namely, a chloroplastic aldo-keto reductase and chloroplastic aldehyde reductase contribute to the protection of this organelle by reducing the carbonyl groups on toxic compounds to yield the corresponding alcohols [PMID 21169366, 19616008].
